S-adenosyl-L-methionine biosynthesis in Mus caroli

Class: Amino-acid biosynthesis. Proteins placed by automatic annotation (unreviewed entries).

Sub-pathway: S-adenosyl-L-methionine from L-methionine
Step 1 of 1: methionine adenosyltransferase (EC 2.5.1.6). Genes: Mat2a (A0A6P5PV40), Mat1a (A0A6P5R0H8)
  L-methionine + ATP + H2O = S-adenosyl-L-methionine + phosphate + diphosphate [RHEA:21080]

Not placed at a step:
Other members. Genes: Mat2b (A0A6P5QFY5)
